Vitamin B6 metabolism - Candidatus Syntrophocurvum alkaliphilum
KEGG pathway salq00750
Organism: Candidatus Syntrophocurvum alkaliphilum (Prokaryotes > Bacteria > Clostridia > Syntrophocurvum)
Derived from the reference map by orthology, which does not show that the pathway is active here.
Class: Metabolism > Metabolism of cofactors and vitamins

## Reactions
  D-Ribose 5-phosphate + D-Glyceraldehyde 3-phosphate + L-Glutamine => Pyridoxal phosphate. D-Ribose 5-phosphate + D-Glyceraldehyde 3-phosphate + L-Glutamine <=> Pyridoxal phosphate + L-Glutamate + 3 H2O + Orthophosphate (R10089, EC 4.3.3.6). Catalysed by pyridoxal 5'-phosphate synthase pdxS subunit: SYNTR_2008.
  O-Phospho-4-hydroxy-L-threonine => 4-Hydroxy-L-threonine. O-Phospho-4-hydroxy-L-threonine + H2O <=> 4-Hydroxy-L-threonine + Orthophosphate (R05086, EC 4.2.3.1). Catalysed by threonine synthase: SYNTR_1226.
